Betaine biosynthesis via choline pathway in Colwellia psychrerythraea 34H

Class: Amine and polyamine biosynthesis. Proteins placed by automatic annotation (unreviewed entries).

Sub-pathway: betaine aldehyde from choline (cytochrome c reductase route)
Step 1 of 1: choline dehydrogenase (EC 1.1.99.1). Genes: betA2 (CPS_4010, Q47X03), betA1 (CPS_1334, Q486D8)
  choline + A = betaine aldehyde + AH2 [RHEA:17433]

Not placed at a step:
Other members. Genes: betI (CPS_4012, Q47X01), betI (CPS_1332, Q486E0)
